# Fatty acid degradation - Magnetospira sp. QH-2
KEGG pathway magq00071
Organism: Magnetospira sp. QH-2 (Prokaryotes > Bacteria > Alphaproteobacteria > Magnetospira)
Derived from the reference map by orthology, which does not show that the pathway is active here.
Class: Metabolism > Lipid metabolism

## beta-Oxidation (module M00087, complete in this genome)
(1) Palmitoyl-CoA => trans-Hexadec-2-enoyl-CoA. Palmitoyl-CoA + FAD <=> trans-Hexadec-2-enoyl-CoA + FADH2 (R01279, EC 1.3.99.-). Catalysed by acyl-CoA dehydrogenase: fadE (MGMAQ_1328).
(2) trans-Hexadec-2-enoyl-CoA <=> (S)-3-Hydroxyhexadecanoyl-CoA. (S)-3-Hydroxyhexadecanoyl-CoA <=> trans-Hexadec-2-enoyl-CoA + H2O (R04738, EC 4.2.1.17). Catalysed by enoyl-CoA hydratase: MGMAQ_3940.
(3) (S)-3-Hydroxyhexadecanoyl-CoA <=> 3-Oxopalmitoyl-CoA. (S)-3-Hydroxyhexadecanoyl-CoA + NAD+ <=> 3-Oxopalmitoyl-CoA + NADH + H+ (R04737, EC 1.1.1.35). Catalysed by 3-hydroxyacyl-CoA dehydrogenase: MGMAQ_1327.
(4) 3-Oxopalmitoyl-CoA <=> Tetradecanoyl-CoA + Acetyl-CoA. Tetradecanoyl-CoA + Acetyl-CoA <=> CoA + 3-Oxopalmitoyl-CoA (R03991, EC 2.3.1.16). Catalysed by acetyl-CoA acyltransferase: fadA (MGMAQ_1326).
(5) Tetradecanoyl-CoA => trans-Tetradec-2-enoyl-CoA. Tetradecanoyl-CoA + FAD <=> trans-Tetradec-2-enoyl-CoA + FADH2 (R03990, EC 1.3.99.-). Catalysed by acyl-CoA dehydrogenase: fadE.
(6) trans-Tetradec-2-enoyl-CoA <=> (S)-3-Hydroxytetradecanoyl-CoA. (S)-3-Hydroxytetradecanoyl-CoA <=> trans-Tetradec-2-enoyl-CoA + H2O (R04740, EC 4.2.1.17). Catalysed by enoyl-CoA hydratase: MGMAQ_3940.
(7) (S)-3-Hydroxytetradecanoyl-CoA <=> 3-Oxotetradecanoyl-CoA. (S)-3-Hydroxytetradecanoyl-CoA + NAD+ <=> 3-Oxotetradecanoyl-CoA + NADH (R04739, EC 1.1.1.35). Catalysed by 3-hydroxyacyl-CoA dehydrogenase: MGMAQ_1327.
(8) 3-Oxotetradecanoyl-CoA <=> Lauroyl-CoA + Acetyl-CoA. Lauroyl-CoA + Acetyl-CoA <=> CoA + 3-Oxotetradecanoyl-CoA (R03858, EC 2.3.1.16). Catalysed by acetyl-CoA acyltransferase: fadA.
(9) Lauroyl-CoA => 2-trans-Dodecenoyl-CoA. Lauroyl-CoA + FAD <=> 2-trans-Dodecenoyl-CoA + FADH2 (R03857, EC 1.3.99.-). Catalysed by acyl-CoA dehydrogenase: fadE.
(10) 2-trans-Dodecenoyl-CoA <=> (S)-3-Hydroxydodecanoyl-CoA. (S)-3-Hydroxydodecanoyl-CoA <=> 2-trans-Dodecenoyl-CoA + H2O (R04170, EC 4.2.1.17). Catalysed by enoyl-CoA hydratase: MGMAQ_3940.
(11) (S)-3-Hydroxydodecanoyl-CoA <=> 3-Oxododecanoyl-CoA. (S)-3-Hydroxydodecanoyl-CoA + NAD+ <=> 3-Oxododecanoyl-CoA + NADH + H+ (R04741, EC 1.1.1.35). Catalysed by 3-hydroxyacyl-CoA dehydrogenase: MGMAQ_1327.
(12) 3-Oxododecanoyl-CoA <=> Decanoyl-CoA + Acetyl-CoA. Decanoyl-CoA + Acetyl-CoA <=> CoA + 3-Oxododecanoyl-CoA (R04742, EC 2.3.1.16). Catalysed by acetyl-CoA acyltransferase: fadA.
(13) Decanoyl-CoA => trans-Dec-2-enoyl-CoA. Decanoyl-CoA + FAD <=> trans-Dec-2-enoyl-CoA + FADH2 (R04754, EC 1.3.99.-). Catalysed by acyl-CoA dehydrogenase: fadE.
(14) trans-Dec-2-enoyl-CoA <=> (S)-Hydroxydecanoyl-CoA. (S)-Hydroxydecanoyl-CoA <=> trans-Dec-2-enoyl-CoA + H2O (R04744, EC 4.2.1.17). Catalysed by enoyl-CoA hydratase: MGMAQ_3940.
(15) (S)-Hydroxydecanoyl-CoA <=> 3-Oxodecanoyl-CoA. (S)-Hydroxydecanoyl-CoA + NAD+ <=> 3-Oxodecanoyl-CoA + NADH + H+ (R04743, EC 1.1.1.35). Catalysed by 3-hydroxyacyl-CoA dehydrogenase: MGMAQ_1327.
(16) 3-Oxodecanoyl-CoA <=> Octanoyl-CoA + Acetyl-CoA. Octanoyl-CoA + Acetyl-CoA <=> CoA + 3-Oxodecanoyl-CoA (R03778, EC 2.3.1.16). Catalysed by acetyl-CoA acyltransferase: fadA.
(17) Octanoyl-CoA => trans-Oct-2-enoyl-CoA. Octanoyl-CoA + FAD <=> trans-Oct-2-enoyl-CoA + FADH2 (R03777, EC 1.3.99.-). Catalysed by acyl-CoA dehydrogenase: fadE.
(18) trans-Oct-2-enoyl-CoA <=> (S)-3-Hydroxyoctanoyl-CoA. (S)-3-Hydroxyoctanoyl-CoA <=> trans-Oct-2-enoyl-CoA + H2O (R04746, EC 4.2.1.17). Catalysed by enoyl-CoA hydratase: MGMAQ_3940.
(19) (S)-3-Hydroxyoctanoyl-CoA <=> 3-Oxooctanoyl-CoA. (S)-3-Hydroxyoctanoyl-CoA + NAD+ <=> 3-Oxooctanoyl-CoA + NADH + H+ (R04745, EC 1.1.1.35). Catalysed by 3-hydroxyacyl-CoA dehydrogenase: MGMAQ_1327.
(20) 3-Oxooctanoyl-CoA <=> Hexanoyl-CoA + Acetyl-CoA. Hexanoyl-CoA + Acetyl-CoA <=> CoA + 3-Oxooctanoyl-CoA (R04747, EC 2.3.1.16). Catalysed by acetyl-CoA acyltransferase: fadA.
(21) Hexanoyl-CoA => trans-Hex-2-enoyl-CoA. Hexanoyl-CoA + FAD <=> trans-Hex-2-enoyl-CoA + FADH2 (R04751, EC 1.3.99.-). Catalysed by acyl-CoA dehydrogenase: fadE.
(22) trans-Hex-2-enoyl-CoA <=> (S)-Hydroxyhexanoyl-CoA. (S)-Hydroxyhexanoyl-CoA <=> trans-Hex-2-enoyl-CoA + H2O (R04749, EC 4.2.1.17). Catalysed by enoyl-CoA hydratase: MGMAQ_3940.
(23) (S)-Hydroxyhexanoyl-CoA <=> 3-Oxohexanoyl-CoA. (S)-Hydroxyhexanoyl-CoA + NAD+ <=> 3-Oxohexanoyl-CoA + NADH + H+ (R04748, EC 1.1.1.35). Catalysed by 3-hydroxyacyl-CoA dehydrogenase: MGMAQ_1327.
(24) 3-Oxohexanoyl-CoA <=> Butanoyl-CoA + Acetyl-CoA. Acetyl-CoA + Butanoyl-CoA <=> CoA + 3-Oxohexanoyl-CoA (R01177, EC 2.3.1.16, 2.3.1.9). Catalysed by acetyl-CoA C-acetyltransferase: phbA (MGMAQ_2135), phbA (MGMAQ_2990); acetyl-CoA acyltransferase: fadA.
(25) Butanoyl-CoA => Crotonoyl-CoA. Butanoyl-CoA + FAD <=> FADH2 + Crotonoyl-CoA (R01175, EC 1.3.99.-). Catalysed by acyl-CoA dehydrogenase: fadE.
(26) Crotonoyl-CoA <=> (S)-3-Hydroxybutanoyl-CoA. (S)-3-Hydroxybutanoyl-CoA <=> Crotonoyl-CoA + H2O (R03026, EC 4.2.1.17). Catalysed by enoyl-CoA hydratase: MGMAQ_3940.
(27) (S)-3-Hydroxybutanoyl-CoA <=> Acetoacetyl-CoA. (S)-3-Hydroxybutanoyl-CoA + NAD+ <=> Acetoacetyl-CoA + NADH + H+ (R01975, EC 1.1.1.35). Catalysed by 3-hydroxyacyl-CoA dehydrogenase: MGMAQ_1327.
(28) Acetoacetyl-CoA <=> Acetyl-CoA. 2 Acetyl-CoA <=> CoA + Acetoacetyl-CoA (R00238, EC 2.3.1.16, 2.3.1.9). Catalysed by acetyl-CoA C-acetyltransferase: phbA; acetyl-CoA acyltransferase: fadA.

## Further reactions
* Hexadecanoic acid <=> Palmitoyl-CoA. ATP + Hexadecanoic acid + CoA <=> AMP + Palmitoyl-CoA + Diphosphate (R01280, EC 6.2.1.3). Catalysed by long-chain-fatty-acid---CoA ligase: fadD (MGMAQ_1324), MGMAQ_2208.
* Primary alcohol <=> Aldehyde. Primary alcohol + NAD+ <=> Aldehyde + NADH + H+ (R00623, EC 1.1.1.1). Catalysed by S-(hydroxymethyl)glutathione dehydrogenase / alcohol dehydrogenase: frmA (MGMAQ_0501).
* Oxidized rubredoxin => Reduced rubredoxin. 2 Reduced rubredoxin + NAD+ + H+ <=> 2 Oxidized rubredoxin + NADH (R02000, EC 1.18.1.1, 1.18.1.3). Catalysed by 3-phenylpropionate/trans-cinnamate dioxygenase ferredoxin reductase component: MGMAQ_2659; rubredoxin---NAD+ reductase: rubB (MGMAQ_0418).

## Compounds on the reference map, across all species
CoA; Acetyl-CoA; Aldehyde; Butanoyl-CoA; Palmitoyl-CoA; Fatty acid; Primary alcohol; Acyl-carrier protein; Hexadecanoic acid; Acetoacetyl-CoA; Reduced rubredoxin; Oxidized rubredoxin; Glutarate; Hexadecanal; Glutaryl-CoA; Long-chain fatty acid; 1-Hexadecanol; Crotonoyl-CoA; (S)-3-Hydroxybutanoyl-CoA; Alkane; Lauroyl-CoA; Octanoyl-CoA; Tetradecanoyl-CoA; L-Palmitoylcarnitine; 2-trans-Dodecenoyl-CoA; omega-Hydroxy fatty acid; (R)-3-Hydroxybutanoyl-CoA; alpha-Hydroxy fatty acid; (S)-3-Hydroxyhexadecanoyl-CoA; 3-Oxopalmitoyl-CoA; (S)-3-Hydroxytetradecanoyl-CoA; 3-Oxotetradecanoyl-CoA; (S)-3-Hydroxydodecanoyl-CoA; 3-Oxododecanoyl-CoA; (S)-Hydroxydecanoyl-CoA; 3-Oxodecanoyl-CoA; (S)-3-Hydroxyoctanoyl-CoA; 3-Oxooctanoyl-CoA; (S)-Hydroxyhexanoyl-CoA; 3-Oxohexanoyl-CoA; Hexanoyl-CoA; trans-Hex-2-enoyl-CoA; trans-Hexadec-2-enoyl-CoA; trans-Tetradec-2-enoyl-CoA; Decanoyl-CoA; trans-Dec-2-enoyl-CoA; trans-Oct-2-enoyl-CoA; trans,cis-Lauro-2,6-dienoyl-CoA; cis,cis-3,6-Dodecadienoyl-CoA; Long-chain acyl-[acyl-carrier protein]

## Modules complete in this genome
* beta-Oxidation, acyl-CoA synthesis (M00086)
* beta-Oxidation (M00087)

## Related pathways
* Citrate cycle (TCA cycle); Fatty acid biosynthesis; Glycerolipid metabolism; Glyoxylate and dicarboxylate metabolism; Butanoate metabolism
